Gut microbiome atlas model msp_1072: Exchange and demand reactions
Organism: unclassified Christensenellaceae-Catabacteriaceae (metagenomic species pangenome msp_1072)
126 reactions.

Boundary reactions, boundary, both ways: Cl-; Cu2+; Mg; Ca2+; H2O; H2; Fe2+; fe3; L-Alanine; L-Arginine; L-Asparagine; L-Aspartate; L-Cysteine; L-Glutamate; L-Glutamine; L-Histidine; L-Isoleucine; L-Leucine; L-Lysine; L-Methionine; L-Phenylalanine; L-Threonine; L-Tryptophan; L-Tyrosine; L-Valine; Glycine; L-Proline; Mn2+; Co2+; Folate; H+; Zn2+; L-Serine.
Boundary reactions, boundary, enters the system: Sulfate; Phosphate; D-Glucose; Adenosine; AMP; Deoxyadenosine; D-Ribose; Heme; HYXN; Inosine; LACT; L-Arabinose; Maltose; Niacin; Pyridoxal; Riboflavin; Sucrose; Thyminose; Uracil; Uridine; PAN; D-Fructose; D-Mannose; L-Rhamnose; beta D-Galactose; Starch; Melibiose.
Boundary reactions, boundary, closed by default: NH3; O2; Amylotriose; Cytidine; D-Alanine; Deoxyguanosine; Deoxyinosine; Deoxyuridine; GLUM; Glycerol; GSH; Guanine; Homocysteine; L-Inositol; Ornithine; PPi; XAN; 5'-Deoxyadenosine; Calomide; Cbl; Citrate; Cys-Gly; Dulcose; Glycolaldehyde; Maltohexaose; Methanol; N-Acetyl-D-glucosamine; PM; Putrescine; Sorbitol; Spermidine; Taurine; Thiamin; Adenine; Nicotinamide; D-Glutamate; N-Acetyl-D-mannosamine; Siroheme; Menaquinone 7; 2-Demethylmenaquinone 8; Menaquinone 8; Ubiquinone-8; Neu5Ac; Nicotinamide ribonucleotide; 1,2-Diacyl-sn-glycerol dioctadecanoyl; Arabinan; Amylose; Melitose; H2O2; Sulfite.
Boundary reactions, boundary, leaves the system: Biomass; D-Lactate; Ethanol; Formate; L-Lactate; Propionate; CO2; Acetate; Succinate; H2S; Acetaldehyde; Choline; Acetoacetate; Formaldehyde; Fumarate; Isovaleric acid.